Organism: Bacillus thermotolerans. Proteins placed by automatic annotation (unreviewed entries).

Sub-pathway: (R)-pantoate from 3-methyl-2-oxobutanoate
Step 1 of 2: 3-methyl-2-oxobutanoate hydroxymethyltransferase (EC 2.1.2.11). Genes: panB (QY95_02772, A0A0F5HXT7)
  (6R)-5,10-methylene-5,6,7,8-tetrahydrofolate + 3-methyl-2-oxobutanoate + H2O = 2-dehydropantoate + (6S)-5,6,7,8-tetrahydrofolate [RHEA:11824]
Step 2 of 2: 2-dehydropantoate 2-reductase (EC 1.1.1.169). Genes: QY95_02514 (A0A0F5I0A5), QY95_00110 (A0A0F5I1V5), QY95_01864 (A0A0F5I4B6)
  (R)-pantoate + NADP(+) = 2-dehydropantoate + NADPH + H(+) [RHEA:16233]

Sub-pathway: beta-alanine from L-aspartate
Step 1 of 1: aspartate 1-decarboxylase (EC 4.1.1.11). Genes: panD (QY95_02774, A0A0F5HWA5)
  L-aspartate + H(+) = beta-alanine + CO2 [RHEA:19497]

Sub-pathway: (R)-pantothenate from (R)-pantoate and beta-alanine
Step 1 of 1: pantoate--beta-alanine ligase (AMP-forming) (EC 6.3.2.1). Genes: panC (QY95_02773, A0A0F5HZ33)
  (R)-pantoate + beta-alanine + ATP = (R)-pantothenate + AMP + diphosphate + H(+) [RHEA:10912]

Pathway: (R)-pantothenate biosynthesis (cofactor biosynthesis) in Bacillus thermotolerans.
